Peptidoglycan biosynthesis - Atopobium sp. oral taxon 416
KEGG pathway atb00550
Organism: Atopobium sp. oral taxon 416 (Prokaryotes > Bacteria > Actinomycetota > Atopobium)
Projected from a reference pathway through KEGG orthologs, so not all of it need apply to this organism.
Class: Metabolism > Glycan biosynthesis and metabolism

[Reactions]
* UDP-N-acetyl-alpha-D-glucosamine => UDP-N-acetyl-3-(1-carboxyvinyl)-D-glucosamine. Phosphoenolpyruvate + UDP-N-acetyl-alpha-D-glucosamine <=> UDP-N-acetyl-3-(1-carboxyvinyl)-D-glucosamine + Orthophosphate (R00660, EC 2.5.1.7). Catalysed by UDP-N-acetylglucosamine 1-carboxyvinyltransferase: murA (J4859_14725).
* UDP-N-acetyl-3-(1-carboxyvinyl)-D-glucosamine => UDP-N-acetylmuramate. UDP-N-acetylmuramate + NAD+ <=> UDP-N-acetyl-3-(1-carboxyvinyl)-D-glucosamine + NADH + H+ (R03191, EC 1.3.1.98). Catalysed by UDP-N-acetylmuramate dehydrogenase: murB (J4859_13100).
* UDP-N-acetylmuramate => UDP-N-acetylmuramoyl-L-alanine. ATP + UDP-N-acetylmuramate + L-Alanine <=> ADP + Orthophosphate + UDP-N-acetylmuramoyl-L-alanine (R03193, EC 6.3.2.8). Catalysed by UDP-N-acetylmuramate--alanine ligase: J4859_06740.
* UDP-N-acetylmuramoyl-L-alanine => UDP-N-acetylmuramoyl-L-alanyl-D-glutamate. ATP + UDP-N-acetylmuramoyl-L-alanine + D-Glutamate <=> ADP + Orthophosphate + UDP-N-acetylmuramoyl-L-alanyl-D-glutamate (R02783, EC 6.3.2.9). Catalysed by UDP-N-acetylmuramoylalanine--D-glutamate ligase: murD (J4859_06725).
* UDP-N-acetylmuramoyl-L-alanyl-gamma-D-glutamyl-L-lysine + D-Alanyl-D-alanine => UDPMurNAc(oyl-L-Ala-D-gamma-Glu-L-Lys-D-Ala-D-Ala). ATP + UDP-N-acetylmuramoyl-L-alanyl-gamma-D-glutamyl-L-lysine + D-Alanyl-D-alanine <=> ADP + Orthophosphate + UDPMurNAc(oyl-L-Ala-D-gamma-Glu-L-Lys-D-Ala-D-Ala) (R04573, EC 6.3.2.10). Catalysed by UDP-N-acetylmuramoyl-tripeptide--D-alanyl-D-alanine ligase: J4859_06715.
* UDPMurNAc(oyl-L-Ala-D-gamma-Glu-L-Lys-D-Ala-D-Ala) + di-trans,poly-cis-Undecaprenyl phosphate => MurAc(oyl-L-Ala-D-gamma-Glu-L-Lys-D-Ala-D-Ala)-diphospho-undecaprenol. UDPMurNAc(oyl-L-Ala-D-gamma-Glu-L-Lys-D-Ala-D-Ala) + di-trans,poly-cis-Undecaprenyl phosphate <=> UMP + MurAc(oyl-L-Ala-D-gamma-Glu-L-Lys-D-Ala-D-Ala)-diphospho-undecaprenol (R05629, EC 2.7.8.13). Catalysed by phospho-N-acetylmuramoyl-pentapeptide-transferase: J4859_06720.
* MurAc(oyl-L-Ala-D-gamma-Glu-L-Lys-D-Ala-D-Ala)-diphospho-undecaprenol => Undecaprenyl-diphospho-N-acetylmuramoyl-(N-acetylglucosamine)-L-alanyl-gamma-D-glutamyl-L-lysyl-D-alanyl-D-alanine. MurAc(oyl-L-Ala-D-gamma-Glu-L-Lys-D-Ala-D-Ala)-diphospho-undecaprenol + UDP-N-acetyl-alpha-D-glucosamine <=> Undecaprenyl-diphospho-N-acetylmuramoyl-(N-acetylglucosamine)-L-alanyl-gamma-D-glutamyl-L-lysyl-D-alanyl-D-alanine + UDP (R05662, EC 2.4.1.227). Catalysed by UDP-N-acetylglucosamine--N-acetylmuramyl-(pentapeptide) pyrophosphoryl-undecaprenol N-acetylglucosamine transferase: murG (J4859_06735).
* Undecaprenyl-diphospho-N-acetylmuramoyl-(N-acetylglucosamine)-L-alanyl-gamma-D-glutamyl-L-lysyl-D-alanyl-D-alanine => Undecaprenyl-diphospho-N-acetylmuramoyl-(N-acetylglucosamine)-L-alanyl-D-isoglutaminyl-L-lysyl-D-alanyl-D-alanine. ATP + Undecaprenyl-diphospho-N-acetylmuramoyl-(N-acetylglucosamine)-L-alanyl-gamma-D-glutamyl-L-lysyl-D-alanyl-D-alanine + Ammonia <=> ADP + Orthophosphate + Undecaprenyl-diphospho-N-acetylmuramoyl-(N-acetylglucosamine)-L-alanyl-D-isoglutaminyl-L-lysyl-D-alanyl-D-alanine (R05030, EC 6.3.5.13). Catalysed by lipid II isoglutaminyl synthase (glutamine-hydrolysing): J4859_00490; lipid II isoglutaminyl synthase (glutamine-hydrolysing): J4859_00485.
* UDP-N-acetylmuramoyl-L-alanyl-D-glutamate => UDP-N-acetylmuramoyl-L-alanyl-gamma-D-glutamyl-meso-2,6-diaminopimelate. ATP + UDP-N-acetylmuramoyl-L-alanyl-D-glutamate + meso-2,6-Diaminoheptanedioate <=> ADP + Orthophosphate + UDP-N-acetylmuramoyl-L-alanyl-gamma-D-glutamyl-meso-2,6-diaminopimelate (R02788, EC 6.3.2.13). Catalysed by UDP-N-acetylmuramoyl-L-alanyl-D-glutamate--2,6-diaminopimelate ligase: J4859_00695.
* UDP-N-acetylmuramoyl-L-alanyl-gamma-D-glutamyl-meso-2,6-diaminopimelate + D-Alanyl-D-alanine => UDP-N-acetylmuramoyl-L-alanyl-D-glutamyl-6-carboxy-L-lysyl-D-alanyl-D-alanine. ATP + UDP-N-acetylmuramoyl-L-alanyl-gamma-D-glutamyl-meso-2,6-diaminopimelate + D-Alanyl-D-alanine <=> ADP + Orthophosphate + UDP-N-acetylmuramoyl-L-alanyl-D-glutamyl-6-carboxy-L-lysyl-D-alanyl-D-alanine (R04617, EC 6.3.2.10). Catalysed by UDP-N-acetylmuramoyl-tripeptide--D-alanyl-D-alanine ligase: J4859_06715.
* UDP-N-acetylmuramoyl-L-alanyl-D-glutamyl-6-carboxy-L-lysyl-D-alanyl-D-alanine + di-trans,poly-cis-Undecaprenyl phosphate => Undecaprenyl-diphospho-N-acetylmuramoyl-L-alanyl-D-glutamyl-meso-2,6-diaminopimeloyl-D-alanyl-D-alanine. UDP-N-acetylmuramoyl-L-alanyl-D-glutamyl-6-carboxy-L-lysyl-D-alanyl-D-alanine + di-trans,poly-cis-Undecaprenyl phosphate <=> UMP + Undecaprenyl-diphospho-N-acetylmuramoyl-L-alanyl-D-glutamyl-meso-2,6-diaminopimeloyl-D-alanyl-D-alanine (R05630, EC 2.7.8.13). Catalysed by phospho-N-acetylmuramoyl-pentapeptide-transferase: J4859_06720.
* Undecaprenyl-diphospho-N-acetylmuramoyl-L-alanyl-D-glutamyl-meso-2,6-diaminopimeloyl-D-alanyl-D-alanine => Undecaprenyl-diphospho-N-acetylmuramoyl-(N-acetylglucosamine)-L-alanyl-D-glutamyl-meso-2,6-diaminopimeloyl-D-alanyl-D-alanine. Undecaprenyl-diphospho-N-acetylmuramoyl-L-alanyl-D-glutamyl-meso-2,6-diaminopimeloyl-D-alanyl-D-alanine + UDP-N-acetyl-alpha-D-glucosamine <=> Undecaprenyl-diphospho-N-acetylmuramoyl-(N-acetylglucosamine)-L-alanyl-D-glutamyl-meso-2,6-diaminopimeloyl-D-alanyl-D-alanine + UDP (R05032, EC 2.4.1.227). Catalysed by UDP-N-acetylglucosamine--N-acetylmuramyl-(pentapeptide) pyrophosphoryl-undecaprenol N-acetylglucosamine transferase: murG.
* UDP-N-acetyl-3-(1-carboxyvinyl)-D-glucosamine => UDP-N-acetylmuramate. UDP-N-acetylmuramate + NADP+ <=> UDP-N-acetyl-3-(1-carboxyvinyl)-D-glucosamine + NADPH + H+ (R03192, EC 1.3.1.98). Catalysed by UDP-N-acetylmuramate dehydrogenase: murB.
* D-Alanine <=> D-Alanyl-D-alanine. ATP + 2 D-Alanine <=> ADP + Orthophosphate + D-Alanyl-D-alanine (R01150, EC 6.3.2.4). Catalysed by D-alanine-D-alanine ligase: J4859_00135.
* di-trans,poly-cis-Undecaprenol => di-trans,poly-cis-Undecaprenyl phosphate. ATP + di-trans,poly-cis-Undecaprenol <=> ADP + di-trans,poly-cis-Undecaprenyl phosphate (R05626, EC 2.7.1.66). Catalysed by undecaprenol kinase: J4859_08580.
* trans,trans-Farnesyl diphosphate => di-trans,poly-cis-Undecaprenyl diphosphate. trans,trans-Farnesyl diphosphate + 8 Isopentenyl diphosphate <=> di-trans,poly-cis-Undecaprenyl diphosphate + 8 Diphosphate (R06447, EC 2.5.1.31). Catalysed by undecaprenyl diphosphate synthase: J4859_09360.
* di-trans,poly-cis-Undecaprenyl diphosphate => di-trans,poly-cis-Undecaprenyl phosphate. di-trans,poly-cis-Undecaprenyl diphosphate + H2O <=> di-trans,poly-cis-Undecaprenyl phosphate + Orthophosphate (R05627, EC 3.6.1.27). Catalysed by undecaprenyl-diphosphatase: J4859_07000.

[Other genes on the map]
* J4859_00300: FtsW/RodA/SpoVE family cell cycle protein [K03588; EC 2.4.99.28]
* J4859_06730: cell division protein FtsW [K03588; EC 2.4.99.28]
* J4859_09555: rod shape-determining protein RodA [K05837; EC 2.4.99.28]
* mrdA (J4859_09560): penicillin-binding protein 2 [K05515; EC 3.4.16.4]
* J4859_06710: penicillin-binding protein 2 [K08384]
* J4859_08750: D-alanyl-D-alanine carboxypeptidase [K07258; EC 3.4.16.4]
* pbp4b (J4859_11005): penicillin binding protein PBP4B [K21469; EC 3.4.16.4]
